Reactions with no subsystem in Bacillus subtilis subsp subtilis 516 BAMY 102 633920 16710904
Subsystem of AGORA2 Bacillus subtilis subsp subtilis 516 BAMY 102 633920 16710904, a genome-scale metabolic model of Bacillus subtilis subsp subtilis 516 BAMY 102 633920 16710904, version 2.01. It holds 22 reactions and 38 genes.

1. ATP synthase (four protons for one ATP) (ATPS4), EC 3.6.3.14
   ADP [cytosol] + 4 H+ [extracellular space] + phosphate [cytosol] → ATP [cytosol] + H2O [cytosol] + 3 H+ [cytosol]
   Genes: ADB62_RS13405 and unknown gene and ADB62_RS13400 and ADB62_RS13375 and unknown genes and ADB62_RS13415 and ADB62_RS13410 and ADB62_RS13395

2. cytochrome oxidase bd (ubiquinol-8: 2 protons) (CYTBD), EC 1.10.3.14
   2 H+ [cytosol] + 0.5 O2 [cytosol] + Ubiquinol-8 [cytosol] → H2O [cytosol] + 2 H+ [extracellular space] + Ubiquinone-8 [cytosol]
   Genes: ((ADB62_RS12400 or ADB62_RS13955) and (ADB62_RS13960 or ADB62_RS12405)) or unknown genes and ADB62_RS15020 and unknown genes and ADB62_RS12415 and unknown gene and ADB62_RS12410 and unknown gene)

3. menaquinol oxidase (7:2 protons) (CYTB_B3), EC 1.10.3.12
   4 H+ [cytosol] + Menaquinol 7 [cytosol] + 0.5 O2 [cytosol] → H2O [cytosol] + 4 H+ [extracellular space] + Menaquinone 7 [cytosol]
   Genes: ADB62_RS12700 and ADB62_RS12705 and ADB62_RS12710 and ADB62_RS12715

4. Cytochrome-c reductase (menaquinol 7: 3 protons) (CYOR3), EC 1.10.2.2
   2 Ferricytochrome c [cytosol] + H+ [cytosol] + Menaquinol 7 [cytosol] ⇌ 2 Ferrocytochrome C [cytosol] + 3 H+ [extracellular space] + Menaquinone 7 [cytosol]
   Genes: ADB62_RS18565 and ADB62_RS18560 and ADB62_RS18555

5. cytochrome-c oxidase (2 protons) (CYO1b), EC 1.9.3.1
   2 Ferrocytochrome C + 2 H+ + 0.5 O2 → 2 Ferricytochrome c + H2O  (cytosol)
   Genes: ADB62_RS02060 or ADB62_RS02075 or ADB62_RS02065 or ADB62_RS02070

6. cytochrome-c oxidase (H+/e- = 2) (CYOO3), EC 1.9.3.1
   2 Ferrocytochrome C [cytosol] + 6 H+ [cytosol] + 0.5 O2 [cytosol] → 2 Ferricytochrome c [cytosol] + H2O [cytosol] + 4 H+ [extracellular space]
   Genes: ADB62_RS02075 and ADB62_RS02065 and ADB62_RS02070 and ADB62_RS02060

7. FMNH2-dependent monooxygenase (FDMO), EC 1.14.14.5
   Reduced FMN + Isethionic acid + O2 → FMN + glycolaldehyde + H2O + H+ + Sulfite  (cytosol)
   Genes: ADB62_RS00060

8. FMNH2-dependent monooxygenase (methanesulfonate) (FDMO2), EC 1.14.14.34, 1.14.14.5, 1.14.14.
   Reduced FMN + methanesulfonate + O2 → formaldehyde + FMN + H2O + H+ + Sulfite  (cytosol)
   Genes: ADB62_RS00060

9. FMNH2-dependent monooxygenase (ethanesulfonate) (FDMO3)
   ethanesulfonate + Reduced FMN + O2 → Acetaldehyde + FMN + H2O + H+ + Sulfite  (cytosol)
   Genes: ADB62_RS00060

10. FMNH2-dependent monooxygenase (butanesulfonate) (FDMO4), EC 1.14.14.5
   butanesulfonate + Reduced FMN + O2 → Butanal + FMN + H2O + H+ + Sulfite  (cytosol)
   Genes: ADB62_RS00060

11. FMN-dependent monooxygenase (hexanesulfonate) (FDMO5)
   Reduced FMN + hexanesulfonate + O2 → FMN + H2O + H+ + hexanal + Sulfite  (cytosol)
   Genes: ADB62_RS00060

12. FMNH2-dependent monooxygenase (sulfoacetate) (FDMO6)
   Reduced FMN + O2 + sulfoacetate → FMN + glyoxylate + H2O + H+ + Sulfite  (cytosol)
   Genes: ADB62_RS00060

13. hydrogenase (ubiquinone-8: 2 protons) (HYD1), EC 1.12.99.6
   Hydrogen [cytosol] + 2 H+ [cytosol] + Ubiquinone-8 [cytosol] → 2 H+ [extracellular space] + Ubiquinol-8 [cytosol]
   Genes: unknown genes and (ADB62_RS12400 or ADB62_RS13955) and unknown genes

14. NADH dehydrogenase (ubiquinone-8 ) (NADH5), EC 1.6.5.3
   H+ + NADH + Ubiquinone-8 → NAD+ + Ubiquinol-8  (cytosol)
   Genes: (ADB62_RS16030 or ADB62_RS07780 or ADB62_RS10815 or ADB62_RS07825) or ADB62_RS04690

15. NADH dehydrogenase (demethylmenaquinone-8 & 0 protons) (NADH9), EC 1.6.5.3
   2-Demethylmenaquinone 8 + H+ + NADH → 2-Demethylmenaquinol 8 + NAD+  (cytosol)
   Genes: (ADB62_RS07780 or ADB62_RS16030 or ADB62_RS07825 or ADB62_RS10815) or ADB62_RS04690

16. Nitrate reductase (Ubiquinol-8) (NO3R1), EC 1.7.99.4
   2 H+ [cytosol] + Nitrate [cytosol] + Ubiquinol-8 [cytosol] → H2O [cytosol] + 2 H+ [extracellular space] + Nitrite [cytosol] + Ubiquinone-8 [cytosol]
   Genes: ADB62_RS03990 or (ADB62_RS13175 and ADB62_RS13185 and ADB62_RS13180 and ADB62_RS13190)

17. nitrite Reductase (NADH) (NTRIR2x), EC 1.7.1.15
   5 H+ + 3 NADH + Nitrite → 2 H2O + 3 NAD+ + Ammonium  (cytosol)
   Genes: ADB62_RS04000 and ADB62_RS03990 and (ADB62_RS03985 or ADB62_RS03995)

18. Nitrite reductase (NADP) (NTRIR2y), EC 1.7.1.4
   5 H+ + 3 NADPH + Nitrite → 2 H2O + 3 NADP+ + Ammonium  (cytosol)
   Genes: (ADB62_RS03985 or ADB62_RS03995) or ADB62_RS04000

19. cytochrome oxidase bd (menaquinol-8: 2 protons) (CYTBD2), EC 1.10.3.12
   2 H+ [cytosol] + Menaquinol 8 [cytosol] + 0.5 O2 [cytosol] → H2O [cytosol] + 2 H+ [extracellular space] + Menaquinone 8 [cytosol]
   Genes: (ADB62_RS13955 or ADB62_RS12400) or (ADB62_RS13960 or ADB62_RS12405) or ADB62_RS15020

20. NADH dehydrogenase (menaquinone-8 & 0 protons) (NADH10), EC 1.6.5.3
   H+ + Menaquinone 8 + NADH → Menaquinol 8 + NAD+  (cytosol)
   Genes: (ADB62_RS16030 or ADB62_RS07780 or ADB62_RS10815 or ADB62_RS07825) or ADB62_RS04690

21. Nitrate reductase (Menaquinol-8) (NO3R2), EC 1.7.99.4
   2 H+ [cytosol] + Menaquinol 8 [cytosol] + Nitrate [cytosol] → H2O [cytosol] + 2 H+ [extracellular space] + Menaquinone 8 [cytosol] + Nitrite [cytosol]
   Genes: (ADB62_RS03985 or ADB62_RS03995) or ADB62_RS03990 or (ADB62_RS13185 and ADB62_RS13175 and ADB62_RS13190 and ADB62_RS13180)

22. bio1
   0.0079397 10-Formyltetrahydrofolate + 0.0079397 2-Demethylmenaquinone 8 + 0.0079397 5-Methyltetrahydrofolate + 0.0079397 acyl carrier protein + 0.0018061 Peptidoglycan polymer (n subunits) + 0.0079397 Adenosylcobalamin + 0.0018061 Anteisoheptadecanoyllipoteichoic acid (n=24), linked, unsubstituted + 0.0018061 Anteisoheptadecanoyllipoteichoic acid (n=24), linked, N-acetyl-D-glucosamine + 0.0018061 Anteisoheptadecanoyllipoteichoic acid (n=24), linked, D-alanine substituted + 0.0018061 Anteisoheptadecanoyllipoteichoic acid (n=24), linked, glucose substituted + 0.26756 L-alanine + 0.0079397 S-Adenosyl-L-methionine + 0.1934 L-arginine + 0.14833 L-asparagine + 0.14833 L-aspartate + 41.2914 ATP + 0.0079397 calcium(2+) + 0.0079397 Chloride + 0.0085871 cardiolipin (tetraoctadecanoyl, n-C18:0) + 0.0085871 cardiolipin (14-methyl-hexadecanoyl, anteiso-C17) + 0.0085871 cardiolipin (15-methyl-hexadecanoyl, iso-C17) + 0.0079397 CoA + 0.0079397 Co2+ + 0.026124 CTP + 0.0079397 Cu2+ + 0.056954 L-cysteine + 0.015104 dATP + 0.011771 dCTP + 0.011771 dGTP + DNA replication + 0.015104 dTTP + 0.0079397 FAD + 0.0079397 Fe2+ + 0.0079397 Fe3+ + 0.261 L-glutamine + 0.261 L-glutamate + 0.40933 Glycine + 0.0018061 glycerol teichoic acid (n=45), linked, unsubstituted + 0.0018061 glycerol teichoic acid (n=45), linked, D-ala substituted + 0.0018061 glycerol teichoic acid (n=45), linked, glucose substituted + 0.0079397 Reduced glutathione + 0.042403 GTP + 41.257 H+ + 0.081948 L-histidine + 0.0018061 Isoheptadecanoyllipoteichoic acid (n=24), linked, unsubstituted + 0.0018061 Isoheptadecanoyllipoteichoic acid (n=24), linked, N-acetyl-D-glucosamine + 0.0018061 Isoheptadecanoyllipoteichoic acid (n=24), linked, D-alanine substituted + 0.0018061 Isoheptadecanoyllipoteichoic acid (n=24), linked, glucose substituted + 0.27043 L-isoleucine + 0.0079397 potassium + 0.34746 L-leucine + 0.3237 L-lysine + 0.1135 L-methionine + 0.0079397 magnesium + 0.0079397 Mn2+ + 0.0079397 Menaquinone 8 + 0.0079397 NAD+ + 0.0079397 NADP+ + 0.0085871 phosphatidylethanolamine (dioctadecanoyl, n-C18:0) + 0.0085871 Phosphatidylethanolamine (14-methyl-hexadecanoyl, anteiso-C17) + 0.0085871 Phosphatidylethanolamine (15-methyl-hexadecanoyl, iso-C17) + 0.0085871 Phosphatidylglycerol (dioctadecanoyl, n-C18:0) + 0.0085871 Phosphatidylglycerol (14-methyl-hexadecanoyl, anteiso-C17) + 0.0085871 Phosphatidylglycerol (15-methyl-hexadecanoyl, iso-C17) + 0.17619 L-phenylalanine + 0.0079397 Protoheme + 0.16103 L-proline + Protein biosynthesis + 0.0079397 Putrescine + 0.0079397 Pyridoxal 5-phosphate + 0.0079397 Ubiquinone-8 + 0.0079397 Riboflavin + RNA transcription + 0.21675 L-serine + 0.0079397 Siroheme + 0.0079397 sulfate + 0.0079397 Spermidine + 0.0018061 Stearoyllipoteichoic acid (n=24), linked, unsubstituted + 0.0018061 Stearoyllipoteichoic acid (n=24), linked, N-acetyl-D-glucosamine + 0.0018061 Stearoyllipoteichoic acid (n=24), linked, D-alanine substituted + 0.0018061 Stearoyllipoteichoic acid (n=24), linked, glucose substituted + 0.0018061 minor teichoic acid (acetylgalactosamine glucose phosphate, n=30) + 0.001806 teichuronic acid (GlcA + GalNac, 45 repeating unit) + 0.0079397 5,6,7,8-Tetrahydrofolate + 0.0079397 Thiamine diphosphate + 0.18684 L-threonine + 0.054496 L-tryptophan + 0.11104 L-tyrosine + 0.0018061 Undecaprenyl diphosphate + 0.001806 UDP-D-glucuronate + 0.028225 UTP + 0.30772 L-valine + 0.0079397 Zinc → 0.0072242 Peptidoglycan polymer (n-1 subunits) + 41.257 ADP + 0.0079397 apoprotein + Produced biomass + 0.0079397 Cobinamide + 0.0079397 5,6-Dimethylbenzimidazole + 45.354 H2O + 41.2491 phosphate + 0.1849 Diphosphate  (cytosol)

Genes: ADB62_RS13405, ADB62_RS13400, ADB62_RS13375, ADB62_RS13415, ADB62_RS13410, ADB62_RS13395, ADB62_RS02060, ADB62_RS02075, ADB62_RS02065, ADB62_RS02070, ADB62_RS18565, ADB62_RS18560, ADB62_RS18555, ADB62_RS12400, ADB62_RS13955, ADB62_RS13960, ADB62_RS12405, ADB62_RS15020, ADB62_RS12415, ADB62_RS12410, ADB62_RS12700, ADB62_RS12705, ADB62_RS12710, ADB62_RS12715, ADB62_RS00060, ADB62_RS16030, ADB62_RS07780, ADB62_RS10815, ADB62_RS07825, ADB62_RS04690, ADB62_RS03990, ADB62_RS13175, ADB62_RS13185, ADB62_RS13180, ADB62_RS13190, ADB62_RS03985, ADB62_RS03995, ADB62_RS04000